EMBL GEMs Bacillus cecembensis DSM 21993: Transport, Inner Membrane
Organism: Bacillus cecembensis DSM 21993
92 reactions and 50 genes.
The model file names no subsystems; reactions are grouped by the subsystem or pathway that their identifiers have in BiGG, VMH, KEGG or MetaCyc, so a group may be only a fragment of its pathway.

reaction | equation | compartment | EC | gene rule | PMID
1,2 diacylglycerol transport via flipping (periplasm to cytoplasm, n-C12:0) | 1,2-Diacyl-sn-glycerol (didodecanoyl, n-C12:0) [periplasm] => 1,2-Diacyl-sn-glycerol (didodecanoyl, n-C12:0) [cytosol] | several | - | - | -
1,2 diacylglycerol transport via flipping (periplasm to cytoplasm, n-C16:1) | 1,2-Diacyl-sn-glycerol (dihexadec-9-enoyl, n-C16:1) [periplasm] => 1,2-Diacyl-sn-glycerol (dihexadec-9-enoyl, n-C16:1) [cytosol] | several | - | - | -
2-Acyl-sn-glycero-3-phosphoethanolamine (n-C12:0) transporter via facilitated diffusion (periplasm) | 2-Acyl-sn-glycero-3-phosphoethanolamine (n-C12:0) [periplasm] => 2-Acyl-sn-glycero-3-phosphoethanolamine (n-C12:0) [cytosol] | several | - | - | -
2-Acyl-sn-glycero-3-phosphoethanolamine (n-C14:0) transporter via facilitated diffusion (periplasm) | 2-Acyl-sn-glycero-3-phosphoethanolamine (n-C14:0) [periplasm] => 2-Acyl-sn-glycero-3-phosphoethanolamine (n-C14:0) [cytosol] | several | - | - | -
2-Acyl-sn-glycero-3-phosphoethanolamine (n-C14:1) transporter via facilitated diffusion (periplasm) | 2-Acyl-sn-glycero-3-phosphoethanolamine (n-C14:1) [periplasm] => 2-Acyl-sn-glycero-3-phosphoethanolamine (n-C14:1) [cytosol] | several | - | - | -
2-Acyl-sn-glycero-3-phosphoethanolamine (n-C16:0) transporter via facilitated diffusion (periplasm) | 2-Acyl-sn-glycero-3-phosphoethanolamine (n-C16:0) [periplasm] => 2-Acyl-sn-glycero-3-phosphoethanolamine (n-C16:0) [cytosol] | several | - | - | -
2-Acyl-sn-glycero-3-phosphoethanolamine (n-C16:1) transporter via facilitated diffusion (periplasm) | 2-Acyl-sn-glycero-3-phosphoethanolamine (n-C16:1) [periplasm] => 2-Acyl-sn-glycero-3-phosphoethanolamine (n-C16:1) [cytosol] | several | - | - | -
2-Acyl-sn-glycero-3-phosphoethanolamine (n-C18:0) transporter via facilitated diffusion (periplasm) | 2-Acyl-sn-glycero-3-phosphoethanolamine (n-C18:0) [periplasm] => 2-Acyl-sn-glycero-3-phosphoethanolamine (n-C18:0) [cytosol] | several | - | - | -
2-Acyl-sn-glycero-3-phosphoglycerol (n-C12:0) transporter via facilitated diffusion (periplasm) | 2-Acyl-sn-glycero-3-phosphoglycerol (n-C12:0) [periplasm] => 2-Acyl-sn-glycero-3-phosphoglycerol (n-C12:0) [cytosol] | several | - | - | -
2-Acyl-sn-glycero-3-phosphoglycerol (n-C14:1) transporter via facilitated diffusion (periplasm) | 2-Acyl-sn-glycero-3-phosphoglycerol (n-C14:1) [periplasm] => 2-Acyl-sn-glycero-3-phosphoglycerol (n-C14:1) [cytosol] | several | - | - | -
2-Acyl-sn-glycero-3-phosphoglycerol (n-C16:1) transporter via facilitated diffusion (periplasm) | 2-Acyl-sn-glycero-3-phosphoglycerol (n-C16:1) [periplasm] => 2-Acyl-sn-glycero-3-phosphoglycerol (n-C16:1) [cytosol] | several | - | - | -
4-hydroxybenzoaldehyde transport in via proton symport  (periplasm) | H+ [periplasm] + 4-Hydroxybenzaldehyde [periplasm] => H+ [cytosol] + 4-Hydroxybenzaldehyde [cytosol] | several | - | - | -
4 hydroxyphenylacetate transport in via proton symport periplasm | H+ [periplasm] + 4-Hydroxyphenylacetate [periplasm] => H+ [cytosol] + 4-Hydroxyphenylacetate [cytosol] | several | - | WP_057989043.1 | -
D-alanyl-D-alanine (DalaDala) transport via ABC system (periplasm) | ATP [cytosol] + H2O [cytosol] + D-Alanyl-D-alanine [periplasm] => ADP [cytosol] + D-Alanyl-D-alanine [cytosol] + H+ [cytosol] + Phosphate [cytosol] | several | - | (WP_057984572.1 and WP_057984574.1 and WP_057984579.1 and WP_057984890.1 and WP_057984930.1) or (WP_057984572.1 and WP_057984574.1 and WP_057984644.1 and WP_057984890.1 and WP_057984930.1) | -
L-alanine transport in via proton symport (periplasm) | L-Alanine [periplasm] + H+ [periplasm] => L-Alanine [cytosol] + H+ [cytosol] | several | - | WP_057989113.1 | -
L-arabinose transport via proton antiport (periplasm) | L-Arabinose [cytosol] + H+ [periplasm] => H+ [cytosol] + L-Arabinose [periplasm] | several | - | WP_057982674.1 | -
L-aspartate transport in via proton symport (periplasm) | L-Aspartate [periplasm] + H+ [periplasm] => L-Aspartate [cytosol] + H+ [cytosol] | several | - | WP_083493808.1 | -
Beta-alanine transport in via proton symport (periplasm) | Beta-Alanine [periplasm] + H+ [periplasm] => Beta-Alanine [cytosol] + H+ [cytosol] | several | - | WP_057989113.1 | -
Butanesulfonate transport via ABC system (periplasm) | ATP [cytosol] + H2O [cytosol] + Butanesulfonate [periplasm] => ADP [cytosol] + Butanesulfonate [cytosol] + H+ [cytosol] + Phosphate [cytosol] | several | - | WP_057985480.1 and WP_057985482.1 and WP_057985483.1 | -
Benzyl alcohol transport in via proton symport (periplasm) | H+ [periplasm] + Benzyl alcohol [periplasm] => H+ [cytosol] + Benzyl alcohol [cytosol] | several | - | - | -
Benzoate transport in via proton symport (periplasm) | H+ [periplasm] + Benzoate [periplasm] => H+ [cytosol] + Benzoate [cytosol] | several | - | WP_057987537.1 | -
Catechol transport via diffusion   periplasm | Catechol [periplasm] <=> Catechol [cytosol] | several | - | - | -
L-Cysteinylglycine (Cys-Gly) transport via ABC system (periplasm) | ATP [cytosol] + H2O [cytosol] + Cys-Gly [periplasm] => ADP [cytosol] + Cys-Gly [cytosol] + H+ [cytosol] + Phosphate [cytosol] | several | - | (WP_057984572.1 and WP_057984574.1 and WP_057984579.1 and WP_057984890.1 and WP_057984930.1) or (WP_057984572.1 and WP_057984574.1 and WP_057984644.1 and WP_057984890.1 and WP_057984930.1) | -
CO2 transporter via diffusion (periplasm) | CO2 [periplasm] <=> CO2 [cytosol] | several | - | none (spontaneous) | -
L-cysteine export via ABC system (cytoplasm to periplasm) | ATP [cytosol] + L-Cysteine [cytosol] + H2O [cytosol] => ADP [cytosol] + H+ [cytosol] + Phosphate [cytosol] + L-Cysteine [periplasm] | several | 3.6.3.21 | WP_057983134.1 and WP_057983136.1 | -
L-cysteine export via facilitated transport | L-Cysteine [cytosol] => L-Cysteine [periplasm] | several | - | WP_057988789.1 | -
D-alanine transport in via proton symport (periplasm) | D-Alanine [periplasm] + H+ [periplasm] => D-Alanine [cytosol] + H+ [cytosol] | several | - | WP_057989113.1 | -
D-serine transport in via proton symport (periplasm) | H+ [periplasm] + D-Serine [periplasm] => H+ [cytosol] + D-Serine [cytosol] | several | - | WP_057989113.1 | -
Ethanol reversible transport via diffusion (periplasm) | Ethanol [periplasm] <=> Ethanol [cytosol] | several | - | none (spontaneous) | -
Fatty-acid--CoA ligase (isovalerate transport via vectoral Co-A coupling) | ATP [cytosol] + Coenzyme A [cytosol] + H+ [periplasm] + 3-Methylbutanoic acid [periplasm] => AMP [cytosol] + H+ [cytosol] + Diphosphate [cytosol] + Isovaleryl-CoA [cytosol] | several | - | - | -
Iron (II) transport via ABC system (GTP) (periplasm) | GTP [cytosol] + H2O [cytosol] + Fe2+ [periplasm] => Fe2+ [cytosol] + GDP [cytosol] + H+ [cytosol] + Phosphate [cytosol] | several | - | WP_057987075.1 | -
Iron (III) transport via ABC system (GTP) (periplasm) | GTP [cytosol] + H2O [cytosol] + Fe3+ [periplasm] => Fe3+ [cytosol] + GDP [cytosol] + H+ [cytosol] + Phosphate [cytosol] | several | - | WP_057987075.1 | -
Sn-glycerol-3-phosphoethanolamine transport via ABC system (periplasm) | ATP [cytosol] + H2O [cytosol] + Sn-Glycero-3-phosphoethanolamine [periplasm] => ADP [cytosol] + Sn-Glycero-3-phosphoethanolamine [cytosol] + H+ [cytosol] + Phosphate [cytosol] | several | - | - | -
Sn-glycerol-3-phosphoglycerol transport via ABC system (periplasm) | ATP [cytosol] + H2O [cytosol] + Glycerophosphoglycerol [periplasm] => ADP [cytosol] + Glycerophosphoglycerol [cytosol] + H+ [cytosol] + Phosphate [cytosol] | several | - | - | -
D-gluconate transport via proton symport, reversible (periplasm) | D-Gluconate [periplasm] + H+ [periplasm] <=> D-Gluconate [cytosol] + H+ [cytosol] | several | - | WP_057983973.1 | -
L-glutamate transport via proton symport, reversible (periplasm) | L-Glutamate [periplasm] + H+ [periplasm] <=> L-Glutamate [cytosol] + H+ [cytosol] | several | - | WP_083493808.1 | -
4-aminobutyrate/glutamate antiport (periplasm) | 4-Aminobutanoate [cytosol] + L-Glutamate [periplasm] <=> L-Glutamate [cytosol] + 4-Aminobutanoate [periplasm] | several | - | - | -
4-aminobutyrate transport in via proton symport (periplasm) | 4-Aminobutanoate [periplasm] + H+ [periplasm] => 4-Aminobutanoate [cytosol] + H+ [cytosol] | several | - | WP_057982662.1 | -
Glycerol transport via channel (periplasm) | Glycerol [cytosol] <=> Glycerol [periplasm] | several | - | none (spontaneous) | -
Glycine transport in via proton symport (periplasm) | Glycine [periplasm] + H+ [periplasm] => Glycine [cytosol] + H+ [cytosol] | several | - | WP_057989113.1 | -
H2O transport via diffusion (periplasm) | H2O [periplasm] <=> H2O [cytosol] | several | - | none (spontaneous) | -
Hydrogen transport diffusion (periplasm) | H2 [periplasm] <=> H2 [cytosol] | several | - | none (spontaneous) | -
L-alanyl-L-glutamate transport in via proton symport (periplasm) | L-alanine-L-glutamate [periplasm] + H+ [periplasm] => L-alanine-L-glutamate [cytosol] + H+ [cytosol] | several | - | - | -
Methanol reversible transport via diffusion (periplasm) | Methanol [periplasm] <=> Methanol [cytosol] | several | - | none (spontaneous) | -
Methanesulfonate transport via ABC system (periplasm) | ATP [cytosol] + H2O [cytosol] + Methanesulfonate [periplasm] => ADP [cytosol] + H+ [cytosol] + Methanesulfonate [cytosol] + Phosphate [cytosol] | several | - | (WP_057985480.1 and WP_057985482.1 and WP_057985483.1) or (WP_057988017.1 and WP_057988126.1 and WP_083493730.1) | -
Oxalate:Formate antiporter (periplasm) | Formate [cytosol] + Oxalate [periplasm] <=> Oxalate [cytosol] + Formate [periplasm] | several | - | WP_057988452.1 | -
Phosphatidate transport via ABC system (n-C12:0, periplasm) | ATP [cytosol] + H2O [cytosol] + 1,2-didodecanoyl-sn-glycerol 3-phosphate [cytosol] => ADP [cytosol] + H+ [cytosol] + Phosphate [cytosol] + 1,2-didodecanoyl-sn-glycerol 3-phosphate [periplasm] | several | - | WP_057984891.1 or WP_057986238.1 | -
Phosphatidate transport via ABC system (n-C14:0, periplasm) | ATP [cytosol] + H2O [cytosol] + 1,2-ditetradecanoyl-sn-glycerol 3-phosphate [cytosol] => ADP [cytosol] + H+ [cytosol] + Phosphate [cytosol] + 1,2-ditetradecanoyl-sn-glycerol 3-phosphate [periplasm] | several | - | WP_057984891.1 or WP_057986238.1 | -
Phosphatidate transport via ABC system (n-C16:0, periplasm) | ATP [cytosol] + H2O [cytosol] + 1,2-dihexadecanoyl-sn-glycerol 3-phosphate [cytosol] => ADP [cytosol] + H+ [cytosol] + Phosphate [cytosol] + 1,2-dihexadecanoyl-sn-glycerol 3-phosphate [periplasm] | several | - | WP_057984891.1 or WP_057986238.1 | -
Phosphatidate transport via ABC system (n-C16:1, periplasm) | ATP [cytosol] + H2O [cytosol] + 1,2-dihexadec-9-enoyl-sn-glycerol 3-phosphate [cytosol] => ADP [cytosol] + H+ [cytosol] + Phosphate [cytosol] + 1,2-dihexadec-9-enoyl-sn-glycerol 3-phosphate [periplasm] | several | - | WP_057984891.1 or WP_057986238.1 | -
Phosphatidate transport via ABC system (n-C18:0, periplasm) | ATP [cytosol] + H2O [cytosol] + 1,2-dioctadecanoyl-sn-glycerol 3-phosphate [cytosol] => ADP [cytosol] + H+ [cytosol] + Phosphate [cytosol] + 1,2-dioctadecanoyl-sn-glycerol 3-phosphate [periplasm] | several | - | WP_057984891.1 or WP_057986238.1 | -
Phosphatidate transport via ABC system (n-C18:1, periplasm) | ATP [cytosol] + H2O [cytosol] + 1,2-dioctadec-11-enoyl-sn-glycerol 3-phosphate [cytosol] => ADP [cytosol] + H+ [cytosol] + Phosphate [cytosol] + 1,2-dioctadec-11-enoyl-sn-glycerol 3-phosphate [periplasm] | several | - | WP_057984891.1 or WP_057986238.1 | -
Phosphatidylethanolamine transport via ABC system (n-C12:0, periplasm) | ATP [cytosol] + H2O [cytosol] + Phosphatidylethanolamine (didodecanoyl, n-C12:0) [cytosol] => ADP [cytosol] + H+ [cytosol] + Phosphate [cytosol] + Phosphatidylethanolamine (didodecanoyl, n-C12:0) [periplasm] | several | - | WP_057984891.1 or WP_057986238.1 or WP_057987985.1 | -
Phosphatidylethanolamine transport via ABC system (n-C14:0, periplasm) | ATP [cytosol] + H2O [cytosol] + Phosphatidylethanolamine (ditetradecanoyl, n-C14:0) [cytosol] => ADP [cytosol] + H+ [cytosol] + Phosphate [cytosol] + Phosphatidylethanolamine (ditetradecanoyl, n-C14:0) [periplasm] | several | - | WP_057984891.1 or WP_057986238.1 | -
Phosphatidylethanolamine transport via ABC system (n-C14:1, periplasm) | ATP [cytosol] + H2O [cytosol] + Phosphatidylethanolamine (ditetradec-7-enoyl, n-C14:1) [cytosol] => ADP [cytosol] + H+ [cytosol] + Phosphate [cytosol] + Phosphatidylethanolamine (ditetradec-7-enoyl, n-C14:1) [periplasm] | several | - | WP_057984891.1 or WP_057986238.1 | -
Phosphatidylethanolamine transport via ABC system (n-C16:0, periplasm) | ATP [cytosol] + H2O [cytosol] + Phosphatidylethanolamine (dihexadecanoyl, n-C16:0) [cytosol] => ADP [cytosol] + H+ [cytosol] + Phosphate [cytosol] + Phosphatidylethanolamine (dihexadecanoyl, n-C16:0) [periplasm] | several | - | WP_057984891.1 or WP_057986238.1 or WP_057987985.1 | -
Phosphatidylethanolamine transport via ABC system (n-C16:1, periplasm) | ATP [cytosol] + H2O [cytosol] + Phosphatidylethanolamine (dihexadec-9enoyl, n-C16:1) [cytosol] => ADP [cytosol] + H+ [cytosol] + Phosphate [cytosol] + Phosphatidylethanolamine (dihexadec-9enoyl, n-C16:1) [periplasm] | several | - | WP_057984891.1 or WP_057986238.1 or WP_057987985.1 | -
Phosphatidylethanolamine transport via ABC system (n-C18:0, periplasm) | ATP [cytosol] + H2O [cytosol] + Phosphatidylethanolamine (dioctadecanoyl, n-C18:0) [cytosol] => ADP [cytosol] + H+ [cytosol] + Phosphate [cytosol] + Phosphatidylethanolamine (dioctadecanoyl, n-C18:0) [periplasm] | several | - | WP_057984891.1 or WP_057986238.1 or WP_057987985.1 | -
Phosphatidylethanolamine transport via ABC system (n-C18:1, periplasm) | ATP [cytosol] + H2O [cytosol] + Phosphatidylethanolamine (dioctadec-11-enoyl, n-C18:1) [cytosol] => ADP [cytosol] + H+ [cytosol] + Phosphate [cytosol] + Phosphatidylethanolamine (dioctadec-11-enoyl, n-C18:1) [periplasm] | several | - | WP_057984891.1 or WP_057986238.1 or WP_057987985.1 | -
Phosphatidylglycerol transport via ABC system (n-C12:0, periplasm) | ATP [cytosol] + H2O [cytosol] + Phosphatidylglycerol (didodecanoyl, n-C12:0) [cytosol] => ADP [cytosol] + H+ [cytosol] + Phosphate [cytosol] + Phosphatidylglycerol (didodecanoyl, n-C12:0) [periplasm] | several | - | WP_057984891.1 or WP_057986238.1 | -
Phosphatidylglycerol transport via ABC system (n-C14:1, periplasm) | ATP [cytosol] + H2O [cytosol] + Phosphatidylglycerol (ditetradec-7-enoyl, n-C14:1) [cytosol] => ADP [cytosol] + H+ [cytosol] + Phosphate [cytosol] + Phosphatidylglycerol (ditetradec-7-enoyl, n-C14:1) [periplasm] | several | - | WP_057984891.1 or WP_057986238.1 | -
Phosphatidylglycerophosphate transport via ABC system (n-C12:0, periplasm) | ATP [cytosol] + H2O [cytosol] + Phosphatidylglycerophosphate (didodecanoyl, n-C12:0) [cytosol] => ADP [cytosol] + H+ [cytosol] + Phosphate [cytosol] + Phosphatidylglycerophosphate (didodecanoyl, n-C12:0) [periplasm] | several | - | WP_057984891.1 or WP_057986238.1 or WP_057987985.1 | -
Phosphatidylglycerophosphate transport via ABC system (n-C16:1, periplasm) | ATP [cytosol] + H2O [cytosol] + Phosphatidylglycerophosphate (dihexadec-9-enoyl, n-C16:1) [cytosol] => ADP [cytosol] + H+ [cytosol] + Phosphate [cytosol] + Phosphatidylglycerophosphate (dihexadec-9-enoyl, n-C16:1) [periplasm] | several | - | WP_057984891.1 or WP_057986238.1 or WP_057987985.1 | -
L-phenylalanine reversible transport via proton symport (periplasm) | H+ [periplasm] + L-Phenylalanine [periplasm] <=> H+ [cytosol] + L-Phenylalanine [cytosol] | several | - | WP_057983956.1 | -
Phosphate transport in via three Na+ symporter (periplasm) | 3 Sodium [periplasm] + Phosphate [periplasm] => 3 Sodium [cytosol] + Phosphate [cytosol] | several | - | WP_057982592.1 | -
Pantothenate sodium symporter (periplasm) | Sodium [periplasm] + (R)-Pantothenate [periplasm] => Sodium [cytosol] + (R)-Pantothenate [cytosol] | several | - | WP_057983287.1 | -
H+/Propionate symporter (periplasm) | H+ [periplasm] + Propionate (n-C3:0) [periplasm] => H+ [cytosol] + Propionate (n-C3:0) [cytosol] | several | - | - | -
3-phenylpropionate transport via proton symport, reversible (periplasm) | H+ [periplasm] + Phenylpropanoate [periplasm] <=> H+ [cytosol] + Phenylpropanoate [cytosol] | several | - | WP_057988213.1 | -
L-Prolinylglycine (Pro-Gly) transport via ABC system (periplasm) | ATP [cytosol] + H2O [cytosol] + L-Prolinylglycine [periplasm] => ADP [cytosol] + H+ [cytosol] + Phosphate [cytosol] + L-Prolinylglycine [cytosol] | several | - | (WP_057984572.1 and WP_057984574.1 and WP_057984579.1 and WP_057984890.1 and WP_057984930.1) or (WP_057984572.1 and WP_057984574.1 and WP_057984644.1 and WP_057984890.1 and WP_057984930.1) | -
L-proline reversible transport via proton symport (periplasm) | H+ [periplasm] + L-Proline [periplasm] <=> H+ [cytosol] + L-Proline [cytosol] | several | - | WP_057982662.1 | -
Putrescine transport via ABC system (periplasm) | ATP [cytosol] + H2O [cytosol] + Putrescine [periplasm] => ADP [cytosol] + H+ [cytosol] + Phosphate [cytosol] + Putrescine [cytosol] | several | 3.6.3.31 | WP_057990061.1 | -
Putrescine transport in via proton symport | H+ [periplasm] + Putrescine [periplasm] => H+ [cytosol] + Putrescine [cytosol] | several | - | WP_057989174.1 | -
D-ribose transport via ABC system (periplasm) | ATP [cytosol] + H2O [cytosol] + D-Ribose [periplasm] => ADP [cytosol] + H+ [cytosol] + Phosphate [cytosol] + D-Ribose [cytosol] | several | 3.6.3.17 | WP_057986914.1 or (WP_057982708.1 and WP_057986912.1 and WP_057986914.1) | -
L-serine reversible transport via proton symport (periplasm) | H+ [periplasm] + L-Serine [periplasm] <=> H+ [cytosol] + L-Serine [cytosol] | several | - | - | -
L-serine via sodium symport (periplasm) | Sodium [periplasm] + L-Serine [periplasm] => Sodium [cytosol] + L-Serine [cytosol] | several | - | WP_057983589.1 | -
Sulfite transport via ABC system (periplasm) | ATP [cytosol] + H2O [cytosol] + Sulfite [periplasm] => ADP [cytosol] + H+ [cytosol] + Phosphate [cytosol] + Sulfite [cytosol] | several | - | WP_057983655.1 and WP_057983657.1 and WP_057983807.1 and WP_083493609.1 | -
Taurine transport via ABC system (periplasm) | ATP [cytosol] + H2O [cytosol] + Taurine [periplasm] => ADP [cytosol] + H+ [cytosol] + Phosphate [cytosol] + Taurine [cytosol] | several | 3.6.3.36 | (WP_057985480.1 and WP_057985482.1 and WP_057985483.1) or (WP_057988017.1 and WP_057988126.1 and WP_083493730.1) | -
L-threonine  via sodium symport (periplasm) | Sodium [periplasm] + L-Threonine [periplasm] => Sodium [cytosol] + L-Threonine [cytosol] | several | - | WP_057983589.1 | -
L-tyrosine reversible transport via proton symport (periplasm) | H+ [periplasm] + L-Tyrosine [periplasm] <=> H+ [cytosol] + L-Tyrosine [cytosol] | several | - | WP_057983956.1 | -
UHBZ1t LPAREN pp RPAREN | H+ [periplasm] + 4-Hydroxybenzoate [periplasm] <=> 4-Hydroxybenzoate [cytosol] + H+ [cytosol] | several | - | - | -
Chromate transport via ABC system (periplasm) | ATP [cytosol] + H2O [cytosol] + Chromate [periplasm] => ADP [cytosol] + H+ [cytosol] + Phosphate [cytosol] + Chromate [cytosol] | several | - | WP_057983655.1 and WP_057983657.1 and WP_057983807.1 and WP_083493609.1 | -
Chromate transport out via proton antiport (cytoplasm to periplasm) | H+ [periplasm] + Chromate [cytosol] => H+ [cytosol] + Chromate [periplasm] | several | - | WP_083493709.1 | -
D-arabinose transport via proton symport (periplasm) | H+ [periplasm] + D Arabinose [periplasm] => H+ [cytosol] + D Arabinose [cytosol] | several | - | - | -
D-arabinose transport via proton antiport (periplasm) | H+ [periplasm] + D Arabinose [cytosol] => H+ [cytosol] + D Arabinose [periplasm] | several | - | WP_057982674.1 or WP_057989224.1 | -
Glutathione export via ABC system (cytoplasm to periplasm) | ATP [cytosol] + Reduced glutathione [cytosol] + H2O [cytosol] => ADP [cytosol] + H+ [cytosol] + Phosphate [cytosol] + Reduced glutathione [periplasm] | several | - | WP_057986079.1 or (WP_057983134.1 and WP_057983136.1) | -
Reduced glutathione via ABC system (periplasm) | ATP [cytosol] + H2O [cytosol] + Reduced glutathione [periplasm] => ADP [cytosol] + Reduced glutathione [cytosol] + H+ [cytosol] + Phosphate [cytosol] | several | - | WP_057983198.1 and WP_057984041.1 and WP_057984044.1 and WP_057984046.1 | -
Lactose transport via proton aniport (periplasm) | Lactose [cytosol] + H+ [periplasm] => H+ [cytosol] + Lactose [periplasm] | several | - | WP_057982674.1 | -
Lactose transport via proton symport (periplasm) | H+ [periplasm] + Lactose [periplasm] <=> H+ [cytosol] + Lactose [cytosol] | several | - | - | -
L-lysine transport in via proton symport (periplasm) | H+ [periplasm] + L-Lysine [periplasm] => H+ [cytosol] + L-Lysine [cytosol] | several | - | WP_057988423.1 | -
L-lysine transport out via proton antiport (cytoplasm to periplasm) | L-Lysine [cytosol] + H+ [periplasm] => H+ [cytosol] + L-Lysine [periplasm] | several | - | WP_057985196.1 | -
Melibiose transport in via symport (periplasm) | H+ [periplasm] + Melibiose [periplasm] => H+ [cytosol] + Melibiose [cytosol] | several | - | - | -
Melibiose transport in via antiport (periplasm) | Melibiose [cytosol] + H+ [periplasm] => H+ [cytosol] + Melibiose [periplasm] | several | - | WP_057982674.1 | -

Genes: WP_057989043.1, WP_057982662.1, WP_057984572.1, WP_057984574.1, WP_057984579.1, WP_057984890.1, WP_057984930.1, WP_057984644.1, WP_057989113.1, WP_057982674.1, WP_083493808.1, WP_057985480.1, WP_057985482.1, WP_057985483.1, WP_057987537.1, WP_057983655.1, WP_057983657.1, WP_057983807.1, WP_083493609.1, WP_083493709.1, WP_057983134.1, WP_057983136.1, WP_057988789.1, WP_057989224.1, WP_057987075.1, WP_057983973.1, WP_057986079.1, WP_057983198.1, WP_057984041.1, WP_057984044.1, WP_057984046.1, WP_057988423.1, WP_057985196.1, WP_057988017.1, WP_057988126.1, WP_083493730.1, WP_057988452.1, WP_057984891.1, WP_057986238.1, WP_057987985.1, WP_057983956.1, WP_057982592.1, WP_057983287.1, WP_057988213.1, WP_057990061.1, WP_057989174.1, WP_057986914.1, WP_057982708.1, WP_057986912.1, WP_057983589.1